L-leucine biosynthesis in Alkanindiges illinoisensis

Class: Amino-acid biosynthesis. Proteins placed by automatic annotation (unreviewed entries).

Sub-pathway: L-leucine from 3-methyl-2-oxobutanoate
Step 1 of 4: 2-isopropylmalate synthase (EC 2.3.3.13). Genes: leuA (E2B99_11605, A0A4Y7XAV1), leuA (E2B99_00860, A0A4Y7XGC4)
  3-methyl-2-oxobutanoate + acetyl-CoA + H2O = (2S)-2-isopropylmalate + CoA + H(+) [RHEA:21524]
Step 2 of 4: 3-isopropylmalate dehydratase (EC 4.2.1.33). Genes: leuC (E2B99_04055, A0A4Y7XDF1), leuD (E2B99_04060, A0A4Y7XDG7)
  (2R,3S)-3-isopropylmalate = (2S)-2-isopropylmalate [RHEA:32287]
Step 3 of 4: 3-isopropylmalate dehydrogenase (EC 1.1.1.85). Genes: leuB (E2B99_04070, A0A4Y7XDK3)
  (2R,3S)-3-isopropylmalate + NAD(+) = 4-methyl-2-oxopentanoate + CO2 + NADH [RHEA:32271]
Step 4 of 4: branched-chain-amino-acid transaminase (EC 2.6.1.42). Genes: ilvE (E2B99_12880, A0A4Y7XAH0)
  L-isoleucine + 2-oxoglutarate = (S)-3-methyl-2-oxopentanoate + L-glutamate [RHEA:24801]
  L-valine + 2-oxoglutarate = 3-methyl-2-oxobutanoate + L-glutamate [RHEA:24813]
  L-leucine + 2-oxoglutarate = 4-methyl-2-oxopentanoate + L-glutamate [RHEA:18321]
